# Cobalamin transport and metabolism - Rubinisphaera brasiliensis
KEGG pathway pbs04980
Organism: Rubinisphaera brasiliensis (Prokaryotes > Bacteria > Planctomycetota > Rubinisphaera)
Genes are placed on KEGG's reference pathway by orthology. The organism may not use every step.
Class: Organismal Systems > Digestive system

Interactions and regulation (reference wiring, genes placed by orthology)
Plabr_1859 [MMAB] activates Cob(II)alamin by binding.

Genes
Plabr_1859: ATP:cob(I)alamin adenosyltransferase [K00798; EC 2.5.1.17]
Plabr_2290: methionine synthase (B12-dependent) [K00548; EC 2.1.1.13]
